Bend4
Organism: Mus musculus (translated from human by orthology)
Identifier: P86174
Protein name: BEN domain-containing protein 4

Regulation collected from pathway and interaction resources:
Atm (Serine-protein kinase ATM) acts on Bend4 [SPIKE; PMID 17525332]